A KEGG organism pathway
Organism: Borreliella valaisiana (Prokaryotes > Bacteria > Spirochaetota > Borreliella)
The steps and any description are KEGG's general ones. This genome's genes are matched to them by orthology.

Reactions:
3-Oxohexanoyl-CoA <=> Butanoyl-CoA + Acetyl-CoA. Acetyl-CoA + Butanoyl-CoA <=> CoA + 3-Oxohexanoyl-CoA (R01177, EC 2.3.1.9). Catalysed by acetyl-CoA C-acetyltransferase: P613_00545.
Acetoacetyl-CoA <=> Acetyl-CoA. 2 Acetyl-CoA <=> CoA + Acetoacetyl-CoA (R00238, EC 2.3.1.9). Catalysed by acetyl-CoA C-acetyltransferase: P613_00545.
Hexadecanoic acid <=> Palmitoyl-CoA. ATP + Hexadecanoic acid + CoA <=> AMP + Palmitoyl-CoA + Diphosphate (R01280, EC 6.2.1.3). Catalysed by long-chain-fatty-acid---CoA ligase: P613_00685, P613_03005.

The pathway described above: Fatty acid degradation - Borreliella valaisiana
KEGG pathway bvt00071
Class: Metabolism > Lipid metabolism

Modules complete in this genome:
beta-Oxidation, acyl-CoA synthesis (M00086)
